Lysine biosynthesis in Leptolyngbya boryana IAM M-101

Genome GCF_002142475.1 (Cyanobacteriota); 10 of 12 orthologous groups present.

- MetL1, Aspartate kinase (COG0527; EC 2.7.2.4): LBWT_RS25715 (WP_017286021.1, 604 aa)
- Asd, Aspartate-semialdehyde dehydrogenase (COG0136; EC 1.2.1.11): LBWT_RS16540 (WP_026148615.1, 346 aa)
- DapA, 4-hydroxy-tetrahydrodipicolinate synthase (COG0329; EC 4.3.3.7): LBWT_RS16535 (WP_026148616.1, 298 aa)
- DapB, 4-hydroxy-tetrahydrodipicolinate reductase (COG0289; EC 1.17.1.8): LBWT_RS00800 (WP_017291236.1, 273 aa)
- AbgB, N-acetyldiaminopimelate deacetylase (COG1473; EC 3.5.1.47): LBWT_RS07725 (WP_017289823.1, 399 aa), LBWT_RS08370 (WP_017289687.1, 401 aa)
- DapF, Diaminopimelate epimerase (COG0253; EC 5.1.1.7): LBWT_RS16305 (WP_017288074.1, 279 aa)
- LysA, Diaminopimelate decarboxylase (COG0019; EC 4.1.1.20): LBWT_RS06665 (WP_017290038.1, 380 aa), LBWT_RS11150 (WP_017289110.1, 459 aa), LBWT_RS26030 (WP_017285958.1, 379 aa)
- LysX, LysW-2-aminoadipate ligase (COG0189; EC 6.3.2.43): LBWT_RS01450 (WP_017291105.1, 322 aa), LBWT_RS17700 (WP_017287794.1, 303 aa)
- Lys2b, 2-aminoadipate reductase (COG3320; EC 1.2.1.31): LBWT_RS06905 (WP_017289992.1, 1408 aa)
- Saccharopine reductase, EC 1.5.1.10 (COG1748): LBWT_RS10525 (WP_017289231.1, 366 aa), LBWT_RS26035 (WP_017285957.1, 399 aa)
Not found in this genome: DapD (COG2171), ARO8 (COG1167)
